Organism: Homo sapiens

Predicted complexes listed under this subunit:
1. [this subunit], CD82, NAT8, NAT8B [hu.MAP3]

Subunit: TSPAN9